CTP biosynthesis via salvage pathway in Flavobacterium crassostreae

Class: Pyrimidine metabolism. Proteins placed by automatic annotation (unreviewed entries).

Sub-pathway: CTP from cytidine
Step 1 of 3: uridine/cytidine kinase (EC 2.7.1.48). Genes: LPBF_03580 (A0A1B9E7X9)
  cytidine + ATP = CMP + ADP + H(+) [RHEA:24674]
  uridine + ATP = UMP + ADP + H(+) [RHEA:16825]
